Carbohydrate-active enzymes of one genome, by CAZy family (locus or protein name [GenBank protein]).
Glycoside Hydrolases (GH) in 15 proteins; GlycosylTransferases (GT) in 25 proteins; Carbohydrate Esterases (CE) in 1 proteins; Carbohydrate-Binding Modules (CBM) in 4 proteins

GH1 (2): I6I26_01340 [QQN54314.1]; I6I26_03385 (LacG) [QQN54696.1]
GH2 (1): I6I26_11970 (UidA) [QQN54042.1]
GH3 (1): I6I26_12015 [QQN54051.1]
GH13 (2): I6I26_06450 [QQN53025.1]; I6I26_11465 (TreC) [QQN53948.1]
GH20 (1): I6I26_00355 [QQN54134.1]
GH25 (1): I6I26_11795 [QQN54012.1]
GH32 (2): I6I26_04135 [QQN54828.1]; I6I26_00305 [QQN54126.1]
GH73 (4): I6I26_02865 [QQN54596.1]; I6I26_05200 [QQN54992.1]; I6I26_08615 [QQN53433.1]; I6I26_01145 [QQN54280.1]
GHnc (1): I6I26_03865 [QQN54781.1]
GT2 (7): I6I26_01925 [QQN55190.1]; I6I26_10485 [QQN53784.1]; I6I26_10175 [QQN53725.1]; I6I26_00350 (PgaC) [QQN54133.1]; I6I26_02505 [QQN54527.1]; I6I26_01605 [QQN54365.1]; I6I26_10890 [QQN53859.1]
GT4 (9): I6I26_06650 (BshA) [QQN53064.1]; I6I26_00630 (GtfA) [QQN54187.1]; I6I26_01935 [QQN54424.1]; I6I26_11685 [QQN53990.1]; I6I26_00720 (fragment) [QQN54204.1]; I6I26_01050 [QQN54261.1]; I6I26_02525 [QQN54531.1]; I6I26_01055 [QQN54262.1]; I6I26_11520 [QQN53958.1]
GT8 (1): I6I26_00625 (GtfB) [QQN54186.1]
GT26 (1): I6I26_10505 [QQN53788.1]
GT28 (2): I6I26_06820 [QQN53096.1]; I6I26_08760 [QQN53460.1]
GT51 (3): I6I26_06690 [QQN53072.1]; I6I26_05410 [QQN55033.1]; I6I26_04685 (SgtB) [QQN54931.1]
GT119 (2): I6I26_03920 [QQN54791.1]; I6I26_08305 [QQN53372.1]
CE9 (1): I6I26_10190 (NagA) [QQN55242.1]
CBM50 (2): I6I26_06550 (EbpS) [QQN53044.1]; I6I26_09935 [QQN53680.1]
CBM50+CBM50 (1): I6I26_10365 [QQN53761.1]
CBM50+CBM50+CBM50 (1): I6I26_11525 [QQN53959.1]

Name of this entry: Staphylococcus saccharolyticus FDAARGOS_1069.